# Vesicle trafficking > exocytic trafficking > Exocyst complex > component SEC10

Organism: Glycine max
Source: MapMan bin assignment (MapMan store resource 533)

Genes assigned to this bin (4):
- glyma.19g063900
- LOC100788897 (exocyst complex component SEC10b)
- LOC100803516 (uncharacterized LOC100803516)
- LOC100820430 (exocyst complex component SEC10b)

Identifier: 22.4.1.6
Parent bin: Vesicle trafficking > exocytic trafficking > Exocyst complex
